A KEGG organism pathway
Organism: Sarcophilus harrisii (Tasmanian devil) (Eukaryotes > Animals > Mammals > other Metatheria)
The steps and any description are KEGG's general ones. This genome's genes are matched to them by orthology.

Interactions and regulation (reference wiring, genes placed by orthology):
RAC1 activates the complex of WASF1 group (WASF1, WASF2, WASF3, 100934823 [WASF3]) + ABI1 + NCKAP1L/NCKAP1 + CYFIP1/CYFIP2 + BRK1.
CYTH4 group (CYTH4, CYTH1, CYTH3, CYTH2) activates ARF6.
ARF6 activates ARF1/100931131 [ARF1_2].
ARF1/100931131 [ARF1_2] activates the complex of WASF1 group + ABI1 + NCKAP1L/NCKAP1 + CYFIP1/CYFIP2 + BRK1.
ARHGEF1 activates RHOA and CDC42.
CDC42 indirectly activates ACTB group (ACTB, ACTG1, 100916712 [ACTB_G1], 100923807 [ACTB_G1]).
RHOA indirectly activates ACTB group.
WASF1 group activates ACTR2 group (ACTR2, ACTR3B, ACTR3, ARPC5L, ARPC5, ARPC4, ARPC3, ARPC1A, ARPC1B, ARPC2).
ACTR2 group activates ACTB group.
MYO1B group (MYO1B, MYO1G, MYO1F, MYO1D, MYO1H, MYO1C, MYO1A, MYO1E, MYO5C, MYO5A, MYO5B, MYO6, MYO10, MYH10, MYH11, MYH9) binds ACTB group.
RAC1 activates WASF2.
WASF2 activates ACTR2 group.
F2 activates LPAR1 group (LPAR1, LPAR2, LPAR4, LPAR5, F2R, 100932534 [LPAR1]).
LPAR1 group activates GNA12/GNA13.
GNA12/GNA13 activates ARHGEF1/ARHGEF11/ARHGEF12.
ARHGEF1/ARHGEF11/ARHGEF12 activates RHOA.
RHOA activates ROCK1/ROCK2.
1-Acyl-sn-glycerol 3-phosphate activates LPAR1 group.
NHERF1 activates EZR.
EZR indirectly activates RHOA.
TUBA1C group (TUBA1C, TUBA8, 100914278 [TUBA], 100920490 [TUBA], 100920562 [TUBA], 100923223 [TUBA], 100932522 [TUBA], 100932786 [TUBA], 105750812 [TUBA], 116420883 [TUBA]) inhibits ARHGEF2.
ARHGEF2 activates RHOA.
CDC42 activates WASL.
WASL activates ACTR2 group.
TUBB group (TUBB, TUBB4B, TUBB4A, TUBB1, TUBB6, TUBB3, 100913653 [TUBB], 100934059 [TUBB]) inhibits ARHGEF2.
IL1B activates 100913514 [IL1R1].
100913514 [IL1R1] activates the complex of MYD88 + TIRAP.
PTPN6/PTPN11/100915682 [PTPN11] inhibits TRAF6.
TRAF6 activates the complex of TAB1/TAB2/TAB3 + MAP3K7.
The complex of TAB1/TAB2/TAB3 + MAP3K7 activates the complex of IKBKB + CHUK + IKBKG by phosphorylation.
The complex of TAB1/TAB2/TAB3 + MAP3K7 indirectly activates MAPK1/MAPK3, MAPK9/MAPK10/MAPK8 and MAPK14 group (MAPK14, MAPK13, MAPK12, MAPK11).
The complex of IKBKB + CHUK + IKBKG phosphorylates NFKBIA.
NFKBIA dissociates from the complex of RELA + NFKB1.
The complex of RELA + NFKB1 induces expression of TNF, IL1B, IL6 and CXCL8.
MAPK9/MAPK10/MAPK8 activates FOS/JUN by phosphorylation.
FOS/JUN induces expression of TNF, IL1B, IL6 and CXCL8.
MAPK1/MAPK3 activates FOS/JUN by phosphorylation.
MAPK14 group activates FOS/JUN by phosphorylation.
NCK1/NCK2 activates WIPF2/WIPF1/WIPF3.
WIPF2/WIPF1/WIPF3 activates WASL.
Lipopolysaccharide activates TLR4.
TLR4 activates the complex of MYD88 + TIRAP.
TLR5 activates MYD88.
MYD88 activates IRAK1/IRAK4.
IRAK1/IRAK4 activates TRAF6.
RPS3 activates RELA.
TNF activates TNFRSF1A.
TNFRSF1A activates TRADD and the complex of FADD + TRADD.
TRADD activates TRAF2.
TRAF2 activates RIPK1.
RIPK1 activates the complex of TAB1/TAB2/TAB3 + MAP3K7.
The complex of FADD + TRADD activates CASP8.
CASP8 activates CASP3/100922757 [CASP3] and CASP7.
GAPDH group (GAPDH, 100924949 [GAPDH], 100929474 [GAPDH], 100931492 [GAPDH], 105749478 [GAPDH], 116419101 [GAPDH]) activates TRAF2.
TNFSF10 activates 105749071 [TNFRSF10A_B].
105749071 [TNFRSF10A_B] activates FADD.
FADD activates CASP8.
FASLG activates FAS.
FAS activates FADD.
TMBIM6/100914907 [TMBIM6] inhibits BAK1.
BAK1 indirectly activates 100919671 [CYC]/111721251 [CYC].
100919671 [CYC]/111721251 [CYC] activates CASP9.
CASP9 activates CASP3/100922757 [CASP3] and CASP7.
100922149 [ABCF2] indirectly inhibits CASP9.
Lipopolysaccharide activates 100914126 [CASP4]/100914382 [CASP4].
100914126 [CASP4]/100914382 [CASP4] activates 100935043 [CASP1].
100935043 [CASP1] activates IL18/100919934 [IL18]/111719790 [IL18] and IL1B.

Genes:
100924949: glyceraldehyde-3-phosphate dehydrogenase-like [K00134; EC 1.2.1.12]
100929474: glyceraldehyde-3-phosphate dehydrogenase [K00134; EC 1.2.1.12]
100931492: glyceraldehyde-3-phosphate dehydrogenase [K00134; EC 1.2.1.12]
GAPDH (100934721): glyceraldehyde-3-phosphate dehydrogenase [K00134; EC 1.2.1.12]
105749478: glyceraldehyde-3-phosphate dehydrogenase-like [K00134; EC 1.2.1.12]
116419101: glyceraldehyde-3-phosphate dehydrogenase-like [K00134; EC 1.2.1.12]
F2 (100915186): prothrombin [K01313; EC 3.4.21.5]
100935043: caspase-1 isoform X1 [K01370; EC 3.4.22.36]
CASP3 (100922500): caspase-3 [K02187; EC 3.4.22.56]
100922757: caspase-3-like [K02187; EC 3.4.22.56]
FADD (100925732): FAS-associated death domain protein [K02373]
NFKB1 (100917619): nuclear factor NF-kappa-B p105 subunit isoform X1 [K02580]
RIPK1 (100914177): receptor-interacting serine/threonine-protein kinase 1 isoform X1 [K02861; EC 2.7.11.1]
RPS3 (100916368): 40S ribosomal protein S3 [K02985]
TNF (100921875): tumor necrosis factor [K03156]
TNFRSF1A (100919788): tumor necrosis factor receptor superfamily member 1A [K03158]
TRADD (116421331): tumor necrosis factor receptor type 1-associated DEATH domain protein [K03171]
TRAF2 (100934749): TNF receptor-associated factor 2 isoform X1 [K03173; EC 2.3.2.27]
TRAF6 (100922331): TNF receptor-associated factor 6 [K03175; EC 2.3.2.27]
F2R (100934757): proteinase-activated receptor 1 [K03914]
LPAR4 (100914083): lysophosphatidic acid receptor 4 [K04275]
LPAR1 (100928953): lysophosphatidic acid receptor 1 isoform X1 [K04289]
100932534: lysophosphatidic acid receptor 1-A-like [K04289]
LPAR2 (100915220): lysophosphatidic acid receptor 2 [K04291]
GNA12 (100916443): guanine nucleotide-binding protein subunit alpha-12 [K04346]
MAPK1 (100913231): mitogen-activated protein kinase 1 isoform X1 [K04371; EC 2.7.11.24]
MAPK3 (100934330): mitogen-activated protein kinase 3 [K04371; EC 2.7.11.24]
FOS (100924435): proto-oncogene c-Fos [K04379]
100913514: interleukin-1 receptor type 1 isoform X1 [K04386]
FASLG (100919776): tumor necrosis factor ligand superfamily member 6 isoform X1 [K04389]
FAS (105749219): tumor necrosis factor receptor superfamily member 6 [K04390]
RAC1 (100919657): ras-related C3 botulinum toxin substrate 1 isoform X1 [K04392]
CDC42 (100918370): cell division control protein 42 homolog isoform X1 [K04393]
100914126: caspase-4 isoform X1 [K04394; EC 3.4.22.57, 3.4.22.64]
100914382: caspase-13 [K04394; EC 3.4.22.57, 3.4.22.64]
CASP7 (100927801): caspase-7 [K04397; EC 3.4.22.60]
CASP8 (100931580): caspase-8 [K04398; EC 3.4.22.61]
CASP9 (100931481): caspase-9 [K04399; EC 3.4.22.62]
TAB1 (100917609): TGF-beta-activated kinase 1 and MAP3K7-binding protein 1 [K04403]
TAB2 (100930713): TGF-beta-activated kinase 1 and MAP3K7-binding protein 2 isoform X1 [K04404]
PAK1 (100928883): serine/threonine-protein kinase PAK 1 [K04409; EC 2.7.11.1]
MAP3K7 (100920997): mitogen-activated protein kinase kinase kinase 7 isoform X1 [K04427; EC 2.7.11.25]
MAPK9 (100924267): mitogen-activated protein kinase 9 isoform X1 [K04440; EC 2.7.11.24]
MAPK10 (100928480): mitogen-activated protein kinase 10 isoform X1 [K04440; EC 2.7.11.24]
MAPK8 (100930815): mitogen-activated protein kinase 8 isoform X1 [K04440; EC 2.7.11.24]
MAPK14 (100925013): mitogen-activated protein kinase 14 isoform X2 [K04441; EC 2.7.11.24]
MAPK13 (100925447): mitogen-activated protein kinase 13 [K04441; EC 2.7.11.24]
MAPK12 (100928729): mitogen-activated protein kinase 12 isoform X1 [K04441; EC 2.7.11.24]
MAPK11 (100928990): LOW QUALITY PROTEIN: mitogen-activated protein kinase 11 [K04441; EC 2.7.11.24]
JUN (116423739): transcription factor AP-1 [K04448]
CHUK (100913624): inhibitor of nuclear factor kappa-B kinase subunit alpha isoform X1 [K04467; EC 2.7.11.10]
RHOA (100921931): transforming protein RhoA [K04513]
ROCK1 (100916611): rho-associated protein kinase 1 isoform X1 [K04514; EC 2.7.11.39]
IL1B (100922350): interleukin-1 beta [K04519]
GNA13 (100932191): guanine nucleotide-binding protein subunit alpha-13 [K04639]
TNFSF10 (105750042): tumor necrosis factor ligand superfamily member 10 [K04721]
105749071: tumor necrosis factor receptor superfamily member 10A isoform X1 [K04722]
MYD88 (100927751): myeloid differentiation primary response protein MyD88 [K04729]
IRAK1 (100923900): interleukin-1 receptor-associated kinase 1 isoform X1 [K04730; EC 2.7.11.1]
IRAK4 (100934112): interleukin-1 receptor-associated kinase 4 [K04733; EC 2.7.11.1]
NFKBIA (100919027): LOW QUALITY PROTEIN: NF-kappa-B inhibitor alpha [K04734]
RELA (100932473): transcription factor p65 [K04735]
TIRAP (100913329): toll/interleukin-1 receptor domain-containing adapter protein isoform X1 [K05403]
IL6 (105750762): interleukin-6 [K05405]
100919934: interleukin-18-like [K05482]
IL18 (100920716): interleukin-18 [K05482]
111719790: interleukin-18-like [K05482]
BAIAP2 (100929838): brain-specific angiogenesis inhibitor 1-associated protein 2 isoform X1 [K05627]
100916712: LOW QUALITY PROTEIN: actin, cytoplasmic 2 [K05692]
ACTB (100919051): actin, cytoplasmic 1 [K05692]
100923807: actin, cytoplasmic type 5 [K05692]
ACTG1 (100928302): actin, cytoplasmic 2 [K05692]
PTPN6 (100916661): tyrosine-protein phosphatase non-receptor type 6 isoform X2 [K05697; EC 3.1.3.48]
TJP1 (100924427): tight junction protein ZO-1 isoform X1 [K05701]
FYN (100923088): tyrosine-protein kinase Fyn isoform X1 [K05703; EC 2.7.10.2]
SRC (100926529): proto-oncogene tyrosine-protein kinase Src isoform X3 [K05704; EC 2.7.10.2]
ITGB1 (100913968): integrin beta-1 isoform X1 [K05719]
100926699: serine/threonine-protein kinase PAK 3 isoform X1 [K05733; EC 2.7.11.1]
WASF2 (100927851): wiskott-Aldrich syndrome protein family member 2 [K05748]
CYFIP1 (100913942): cytoplasmic FMR1-interacting protein 1 [K05749]
CYFIP2 (100928078): cytoplasmic FMR1-interacting protein 2 [K05749]
NCKAP1L (100920577): nck-associated protein 1-like [K05750]
NCKAP1 (100927500): nck-associated protein 1 isoform X1 [K05750]
BRK1 (111719445): protein BRICK1 [K05752]
WASF1 (100921263): wiskott-Aldrich syndrome protein family member 1 isoform X1 [K05753]
ARPC5L (100921388): actin-related protein 2/3 complex subunit 5-like protein [K05754]
ARPC5 (100922309): actin-related protein 2/3 complex subunit 5 [K05754]
ARPC4 (116421787): actin-related protein 2/3 complex subunit 4 [K05755]
ARPC3 (100921837): actin-related protein 2/3 complex subunit 3 [K05756]
ARPC1A (100922101): actin-related protein 2/3 complex subunit 1A isoform X1 [K05757]
ARPC1B (100924548): actin-related protein 2/3 complex subunit 1B [K05757]
ARPC2 (100921689): actin-related protein 2/3 complex subunit 2 isoform X2 [K05758]
WASF3 (100924737): wiskott-Aldrich syndrome protein family member 3 isoform X2 [K06083]
100934823: LOW QUALITY PROTEIN: wiskott-Aldrich syndrome protein family member 3-like [K06083]
CLDN25 (100914548): putative claudin-25 [K06087]
100914556: claudin-16-like isoform X3 [K06087]
100917327: claudin-10 [K06087]
CLDN2 (100917543): claudin-2 [K06087]
CLDN16 (100917588): claudin-16 isoform X1 [K06087]
CLDN10 (100917763): claudin-10 isoform X1 [K06087]
CLDN20 (100917778): claudin-20 [K06087]
CLDN23 (100919092): claudin-23 [K06087]
CLDN12 (100920747): claudin-12 [K06087]
CLDN24 (100923805): putative claudin-24 [K06087]
CLDN11 (100924917): claudin-11 [K06087]
100926163: claudin-22 [K06087]
CLDN18 (100926734): claudin-18 [K06087]
CLDN6 (100929293): claudin-6 [K06087]
CLDN7 (100929412): claudin-7 [K06087]
CLDN9 (100929550): claudin-9 [K06087]
CLDN14 (100931651): claudin-14 [K06087]
CLDN17 (100932176): claudin-17 [K06087]
CLDN19 (100933398): claudin-19 [K06087]
CLDN1 (100933653): claudin-1 [K06087]
CLDN34 (105749987): claudin-34 [K06087]
CLDN15 (105750643): claudin-15 [K06087]
CLDN5 (116420868): claudin-5 [K06087]
CLDN4 (116423477): claudin-4 [K06087]
CLDN3 (116423479): claudin-3 [K06087]
OCLN (100921400): occludin [K06088]
100925944: occludin isoform X1 [K06088]
CTTN (100919804): src substrate cortactin isoform X1 [K06106]
HCLS1 (100925593): hematopoietic lineage cell-specific protein [K06106]
100922149: ATP-binding cassette sub-family F member 2 [K06185]
ABL1 (100930047): tyrosine-protein kinase ABL1 isoform X2 [K06619; EC 2.7.10.2]
100918091: uncharacterized protein LOC100918091 [K06856]
100925503: Ig heavy chain Mem5 isoform X1 [K06856]
100935579: Ig heavy chain V region 914 [K06856]
IKBKB (100928932): inhibitor of nuclear factor kappa-B kinase subunit beta isoform X1 [K07209; EC 2.7.11.10]
IKBKG (100926701): NF-kappa-B essential modulator isoform X3 [K07210]
100915682: LOW QUALITY PROTEIN: tyrosine-protein phosphatase non-receptor type 11 [K07293; EC 3.1.3.48]
PTPN11 (100930062): tyrosine-protein phosphatase non-receptor type 11 isoform X1 [K07293; EC 3.1.3.48]
NCK1 (100925251): cytoplasmic protein NCK1 isoform X1 [K07365]
100914278: LOW QUALITY PROTEIN: tubulin alpha chain [K07374]
100920490: tubulin alpha-1A chain [K07374]
100920562: tubulin alpha-8 chain [K07374]
100923223: tubulin alpha-1C chain-like [K07374]
TUBA1C (100923972): tubulin alpha-1C chain [K07374]
TUBA8 (100927621): tubulin alpha-8 chain isoform X1 [K07374]
100932522: tubulin alpha-1D chain isoform X2 [K07374]
100932786: tubulin alpha-4A chain [K07374]
105750812: LOW QUALITY PROTEIN: tubulin alpha-1A chain [K07374]
116420883: tubulin alpha-3 chain [K07374]
100913653: tubulin beta-2B chain [K07375]
TUBB (100918219): tubulin beta chain isoform X2 [K07375]
TUBB4B (100920771): tubulin beta-4B chain [K07375]
TUBB4A (100929714): tubulin beta-4A chain [K07375]
TUBB1 (100930400): tubulin beta-1 chain isoform X1 [K07375]
TUBB6 (100932679): tubulin beta-6 chain [K07375]
TUBB3 (100932736): tubulin beta-3 chain [K07375]
100934059: tubulin beta-2A chain [K07375]
ARHGEF12 (100913854): rho guanine nucleotide exchange factor 12 isoform X1 [K07532]
RAB1A (100923829): ras-related protein Rab-1A isoform X1 [K07874]
100931131: ADP-ribosylation factor 1-like 2 [K07937]
ARF1 (100933208): ADP-ribosylation factor 1 [K07937]
ARF6 (100933960): ADP-ribosylation factor 6 [K07941]
EZR (100921438): ezrin [K08007]
LPAR5 (100922143): lysophosphatidic acid receptor 5 [K08390]
100919671: cytochrome c 2 [K08738]
111721251: cytochrome c [K08738]
CXCL8 (100933600): interleukin-8 [K10030]
TLR4 (100927125): toll-like receptor 4 [K10160]
TLR5 (100919596): toll-like receptor 5 [K10168]
MYH10 (100918032): myosin-10 isoform X1 [K10352]
MYH11 (100929982): myosin-11 isoform X2 [K10352]
MYH9 (100933421): myosin-9 [K10352]
MYO1B (100915237): unconventional myosin-Ib isoform X1 [K10356]
MYO1G (100919398): unconventional myosin-Ig [K10356]
MYO1F (100919576): unconventional myosin-If isoform X1 [K10356]
MYO1D (100920222): unconventional myosin-Id [K10356]
MYO1H (100929205): unconventional myosin-Ih isoform X1 [K10356]
MYO1C (100930106): unconventional myosin-Ic isoform X1 [K10356]
MYO1A (100930375): unconventional myosin-Ia [K10356]
MYO1E (100932219): unconventional myosin-Ie isoform X1 [K10356]
MYO5C (100913898): unconventional myosin-Vc isoform X1 [K10357]
MYO5A (100914159): unconventional myosin-Va isoform X1 [K10357]
MYO5B (100920694): unconventional myosin-Vb isoform X1 [K10357]
MYO6 (100922919): unconventional myosin-VI isoform X1 [K10358]
NUCLEOLIN (100926928): nucleolin isoform X1 [K11294]
ARHGEF1 (105750075): LOW QUALITY PROTEIN: rho guanine nucleotide exchange factor 1 [K12330]
ARHGEF11 (100927520): rho guanine nucleotide exchange factor 11 isoform X1 [K12331]
MYO10 (100930233): unconventional myosin-X [K12559]
ARHGEF2 (100933486): rho guanine nucleotide exchange factor 2 isoform X8 [K12791]
TAB3 (100920451): TGF-beta-activated kinase 1 and MAP3K7-binding protein 3 [K12793]
PYCARD (100925851): apoptosis-associated speck-like protein containing a CARD [K12799]
PYDC1 (105749479): pyrin domain-containing protein 1 [K12799]
NHERF1 (100923352): Na(+)/H(+) exchange regulatory cofactor NHE-RF1 isoform X1 [K13365]
SEC24C (100915967): protein transport protein Sec24C isoform X2 [K14007]
SEC24D (100917273): protein transport protein Sec24D isoform X1 [K14007]
SEC24A (100929107): protein transport protein Sec24A isoform X1 [K14007]
SEC24B (100931077): protein transport protein Sec24B isoform X1 [K14007]
BAK1 (100916731): bcl-2 homologous antagonist/killer isoform X2 [K14021]
ACTR2 (100928345): actin-related protein 2 isoform X1 [K17260]
ROCK2 (100916865): rho-associated protein kinase 2 isoform X1 [K17388; EC 2.7.11.39]
CYTH4 (100913800): cytohesin-4 isoform X1 [K18441]
CYTH1 (100917081): cytohesin-1 isoform X2 [K18441]
CYTH3 (100920441): cytohesin-3 [K18441]
CYTH2 (100933915): cytohesin-2 [K18441]
ACTR3B (100920835): actin-related protein 3B isoform X1 [K18584]
ACTR3 (100928704): actin-related protein 3 [K18584]
WIPF2 (100913420): WAS/WASL-interacting protein family member 2 [K19475]
WIPF1 (100913669): WAS/WASL-interacting protein family member 1 isoform X1 [K19475]
WIPF3 (100920748): LOW QUALITY PROTEIN: WAS/WASL-interacting protein family member 3 [K19475]
NCK2 (100931923): cytoplasmic protein NCK2 [K19862]
BAIAP2L1 (100922281): brain-specific angiogenesis inhibitor 1-associated protein 2-like protein 1 [K20127]
TMED10 (100924698): transmembrane emp24 domain-containing protein 10 [K20352]
100914907: Bax inhibitor 1 [K21889]
TMBIM6 (100923527): Bax inhibitor 1 [K21889]
WASL (100926155): neural Wiskott-Aldrich syndrome protein [K23612]
ABI1 (100923362): abl interactor 1 isoform X1 [K23649]

The pathway described above: Pathogenic Escherichia coli infection - Sarcophilus harrisii (Tasmanian devil)
KEGG pathway shr05130
Class: Human Diseases > Infectious disease: bacterial

Enteropathogenic E. coli (EPEC) and enterohemorrhagic E. coli (EHEC) are closely related pathogenic strains of Escherichia coli. The hallmark of EPEC/EHEC infections is induction of attaching and effacing (A/E) lesions that damage intestinal epithelial cells. The capacity to form A/E lesions is encoded mainly by the locus of enterocyte effacement (LEE) pathogenicity island. Tir, Map, EspF, EspG are known LEE-encoded effector proteins secreted via the type III secretion system, which is also LEE-encoded, into the host cell. EPEC and EHEC Tir's link the extracellular bacterium to the cell cytoskeleton. Map and EspF are involved in mitochondrion membrane permeabilization. EspG interacts with tubulins and stimulates microtubule destabilization. LEE-encoded adhesin or intimin (Eae) is exported via the general secretory pathway to the periplasm, where it is inserted into the outer membrane. In addition to Tir, two potential host cell-carried intimin receptors, beta1 integrin (ITGB1) and nucleolin (NCL), have so far been identified. The distinguishing feature of EHEC is the elaboration of Shiga-like toxin (Stx). Stx cleaves ribosomal RNA, thereby disrupting protein synthesis and killing the intoxicated epithelial or endothelial cells.
